L-proline biosynthesis in Kitasatospora viridis

Class: Amino-acid biosynthesis. Proteins placed by automatic annotation (unreviewed entries).

Sub-pathway: L-glutamate 5-semialdehyde from L-glutamate
Step 1 of 2: glutamate 5-kinase (EC 2.7.2.11). Genes: proB (FHX73_113935, A0A561UL21)
  L-glutamate + ATP = L-glutamyl 5-phosphate + ADP [RHEA:14877]
Step 2 of 2: glutamate-5-semialdehyde dehydrogenase (EC 1.2.1.41). Genes: proA (FHX73_113937, A0A561UL33)
  L-glutamate 5-semialdehyde + phosphate + NADP(+) = L-glutamyl 5-phosphate + NADPH + H(+) [RHEA:19541]

Sub-pathway: L-proline from L-glutamate 5-semialdehyde
Step 1 of 1: pyrroline-5-carboxylate reductase (EC 1.5.1.2). Genes: proC (FHX73_113180, A0A561UJ18)
  L-proline + NAD(+) = (S)-1-pyrroline-5-carboxylate + NADH + 2 H(+) [RHEA:14105]
  L-proline + NADP(+) = (S)-1-pyrroline-5-carboxylate + NADPH + 2 H(+) [RHEA:14109]
